Pyruvate fermentation to lactate in Borreliella japonica

Class: Fermentation. Proteins placed by automatic annotation (unreviewed entries).

Sub-pathway: (S)-lactate from pyruvate
Step 1 of 1: L-lactate dehydrogenase (EC 1.1.1.27). Genes: ldh (SAMN02983004_00765, A0A1G4PV17)
  (S)-lactate + NAD(+) = pyruvate + NADH + H(+) [RHEA:23444]
